Molybdopterin biosynthesis in Hydrogenimonas

Genome GCA_003945285.1 (Campylobacterota); 12 of 12 orthologous groups present.

- ModA, ABC-type molybdate transport system, periplasmic component (COG0725): NNO_0280 (BBG64983.1, 247 aa)
- ModB, ABC-type molybdate transport system, permease component (COG4149): NNO_0282 (BBG64985.1, 225 aa)
- ModC, ABC-type molybdate transport system, ATPase component (COG4148): NNO_0281 (BBG64984.1, 134 aa)
- MoaA, GTP 3',8-cyclase MoaA (COG2896; EC 4.1.99.22): NNO_0201 (BBG64903.1, 293 aa)
- MoaC, Molybdenum cofactor biosynthesis enzyme MoaC (COG0315; EC 4.6.1.17): NNO_0036 (BBG64738.1, 157 aa)
- MoaE, Molybdopterin synthase catalytic subunit MoaE (COG0314; EC 2.8.1.12): NNO_0149 (BBG64851.1, 147 aa)
- MoaD, Molybdopterin synthase sulfur carrier subunit MoaD (COG1977; EC 2.8.1.12): NNO_0148 (BBG64850.1, 73 aa)
- MobA, Molybdopterin-guanine dinucleotide biosynthesis protein A (COG0746; EC 2.7.7.77): NNO_0104 (BBG64806.1, 188 aa)
- MobB, Molybdopterin-guanine dinucleotide biosynthesis adapter protein (COG1763): NNO_1331 (BBG66034.1, 165 aa)
- ThiF, Molybdopterin biosynthesis adenylyltransferase (COG0476; EC 2.7.7.80): NNO_1487 (BBG66190.1, 225 aa)
- MoeA, Molybdopterin Mo-transferase (COG0303; EC 2.10.1.1): NNO_0150 (BBG64852.1, 404 aa), NNO_0205 (BBG64907.1, 403 aa)
- MoaB, Molybdopterin adenylyltransferase MoaB/MogA (COG0521; EC 2.7.7.75): NNO_0974 (BBG65677.1, 176 aa)
